EMBL GEMs Bifidobacterium magnum LMG 11591: Nucleotide Metabolism
Organism: Bifidobacterium magnum LMG 11591
3 reactions and 3 genes.
The model file names no subsystems; reactions are grouped by the subsystem or pathway that their identifiers have in BiGG, VMH, KEGG or MetaCyc, so a group may be only a fragment of its pathway.

- AMP + Inorganic triphosphate <=> ADP + Diphosphate in the cytosol. Adenylate kinase (Inorganic triphosphate) (EC 2.7.4.3), encoded by WP_022860104.1.
- ATP + Ammonium + UTP => ADP + CTP + 2 H+ + Phosphate in the cytosol. CTP synthase  NH3 (EC 6.3.4.2), encoded by WP_022859742.1.
- H+ + H2O + 5-Methylcytosine <=> Ammonium + Thymine in the cytosol. 5-Methylcytosine aminohydrolase (EC 3.5.4.1), encoded by WP_022860284.1.

Genes: WP_022860104.1, WP_022859742.1, WP_022860284.1